# Coenzyme metabolism > thiamine pyrophosphate biosynthesis > hydroxymethylpyrimidine diphosphate biosynthesis > hydroxymethylpyrimidine phosphate synthase (ThiC)

Organism: Glycine max
Source: MapMan bin assignment (PLAZA 5.0)

Genes assigned to this bin (2):
- LOC100786478 (phosphomethylpyrimidine synthase, chloroplastic)
- LOC100787350 (phosphomethylpyrimidine synthase, chloroplastic)

Identifier: 7.2.1.1
Parent bin: Coenzyme metabolism > thiamine pyrophosphate biosynthesis > hydroxymethylpyrimidine diphosphate biosynthesis
